Gluconeogenesis in Thalassospiraceae bacterium LMO-JJ14

Genome GCA_021555105.2 (Alphaproteobacteria); 4 of 6 orthologous groups present.

- PpsA, Phosphoenolpyruvate synthase/pyruvate phosphate dikinase (COG0574; EC 2.7.9.1;EC 2.7.9.2): L2D14_15445 (WNJ99252.1, 888 aa)
  pyruvate + phosphate + ATP = phosphoenolpyruvate + AMP + diphosphate + H(+); pyruvate + ATP + H2O = phosphoenolpyruvate + AMP + phosphate + 2 H(+)
- PckA, Phosphoenolpyruvate carboxykinase, ATP-dependent (COG1866; EC 4.1.1.49): L2D14_04885 (WNK00761.1, 535 aa)
  oxaloacetate + ATP = phosphoenolpyruvate + ADP + CO2
- Fbp, Fructose-1,6-bisphosphatase (COG0158; EC 3.1.3.11): L2D14_05460 (WNK00872.1, 337 aa), L2D14_10775 (WNJ98356.1, 344 aa)
  beta-D-fructose 1,6-bisphosphate + H2O = beta-D-fructose 6-phosphate + phosphate
- SuhB, Archaeal fructose-1,6-bisphosphatase (COG0483; EC 3.1.3.11): L2D14_03445 (WNK00485.1, 269 aa), L2D14_12060 (WNJ98601.1, 283 aa), L2D14_14135 (WNJ99000.1, 268 aa)
  beta-D-fructose 1,6-bisphosphate + H2O = beta-D-fructose 6-phosphate + phosphate
Not found in this genome: PckG (COG1274), FbpC (COG3855)
